Organism: Fragaria vesca
Source: MapMan bin assignment (PLAZA 5.0)

Genes assigned to this bin (3):
- FvH4_5g20310
- FvH4_6g06550
- FvH4_2g04150

MapMan bin: Protein homeostasis > proteolysis > serine-type peptidase activities > chloroplast Clp-type protease complex > non-proteolytic core component ClpR
Identifier: 19.4.2.9.2
Parent bin: Protein homeostasis > proteolysis > serine-type peptidase activities > chloroplast Clp-type protease complex
